# Protein translocation > peroxisome > importomer translocation system > receptor polyubiquitination system > component Pex2

Organism: Trochodendron aralioides
Source: MapMan bin assignment (PLAZA 5.0)

Genes assigned to this bin (2):
- TAR624G0208
- TAR636G3411

Identifier: 23.4.1.4.1
Parent bin: Protein translocation > peroxisome > importomer translocation system > receptor polyubiquitination system
